# beta-Alanine metabolism - Vagococcus carniphilus
KEGG pathway vcp00410
Organism: Vagococcus carniphilus (Prokaryotes > Bacteria > Bacilli > Vagococcus)
Genes are placed on KEGG's reference pathway by orthology. The organism may not use every step.
Class: Metabolism > Metabolism of other amino acids

## Reactions
* L-Aspartate => beta-Alanine. L-Aspartate <=> beta-Alanine + CO2 (R00489, EC 4.1.1.15). Catalysed by glutamate decarboxylase: H9L18_13725.
* 5,6-Dihydrouracil <=> Uracil. 5,6-Dihydrouracil + NAD+ <=> Uracil + NADH + H+ (R00977, EC 1.3.1.1). Catalysed by dihydropyrimidine dehydrogenase (NAD+) subunit PreT: H9L18_05120; dihydropyrimidine dehydrogenase (NAD+) subunit PreA: preA (H9L18_05125).
* 3-Aminopropanal => beta-Alanine. 3-Aminopropanal + NAD+ + H2O <=> beta-Alanine + NADH + H+ (R00904, EC 1.2.1.3). Catalysed by aldehyde dehydrogenase (NAD+): H9L18_05675, H9L18_06680.
* 4-Aminobutyraldehyde => 4-Aminobutanoate. 4-Aminobutyraldehyde + NAD+ + H2O <=> 4-Aminobutanoate + NADH + H+ (R02549, EC 1.2.1.3). Catalysed by aldehyde dehydrogenase (NAD+): H9L18_05675, H9L18_06680.

## Compounds on the reference map, across all species
Acetyl-CoA; L-Aspartate; Malonyl-CoA; beta-Alanine; Propanoyl-CoA; Uracil; L-Histidine; 3-Oxopropanoate; Spermidine; 4-Aminobutanoate; Malonate; Carnosine; 5,6-Dihydrouracil; 4-Aminobutyraldehyde; Spermine; Propynoate; Pantothenate; Propenoyl-CoA; 1,3-Diaminopropane; 3-Hydroxypropanoate; N-Acetyl-beta-alanine; beta-Alanyl-N(pi)-methyl-L-histidine; beta-Alanyl-CoA; 3-Ureidopropionate; D-4'-Phosphopantothenate; Quinolinate; beta-Alanyl-L-arginine; beta-Alanyl-L-lysine; 3-Aminopropanal; 3-Hydroxypropionyl-CoA; beta-Nitropropanoate; 3-Aminopropiononitrile

## Related pathways
* Fatty acid biosynthesis; Pyrimidine metabolism; Alanine, aspartate and glutamate metabolism; Arginine and proline metabolism; Cyanoamino acid metabolism; Propanoate metabolism; Pantothenate and CoA biosynthesis
